Organism: Actinophytocola xanthii. Proteins placed by automatic annotation (unreviewed entries).

Member: phosphoenolpyruvate carboxykinase (GTP) (EC 4.1.1.32). Genes: pckG (BU204_06715, A0A1Q8CV58)
  oxaloacetate + GTP = phosphoenolpyruvate + GDP + CO2 [RHEA:10388]
Member: fructose-bisphosphatase (EC 3.1.3.11). Genes: BU204_20665 (A0A1Q8CMT6)
  beta-D-fructose 1,6-bisphosphate + H2O = beta-D-fructose 6-phosphate + phosphate [RHEA:11064]
Member: triose-phosphate isomerase (EC 5.3.1.1). Genes: tpiA (BU204_00885, A0A1Q8CYS6)
  D-glyceraldehyde 3-phosphate = dihydroxyacetone phosphate [RHEA:18585]
Member: pyruvate carboxylase (EC 6.4.1.1). Genes: BU204_32870 (A0A1Q8C5M5)
  hydrogencarbonate + pyruvate + ATP = oxaloacetate + ADP + phosphate + H(+) [RHEA:20844]

Pathway: gluconeogenesis (carbohydrate biosynthesis) in Actinophytocola xanthii.
